# Vradi0100s00500 targets

Organism: Vigna radiata
Source: PlantRegMap
Method: promoter scan with the factor's binding motif, no further support

Genes with the motif in their promoter (168):
Vradi0007s01510 Vradi0007s02250 Vradi0043s00010 Vradi0048s00430 Vradi0083s00190 Vradi0083s00390 Vradi0083s00620 Vradi0083s01330 Vradi0083s01350 Vradi0086s00670 Vradi0091s00070 Vradi0108s00230 Vradi0111s00140 Vradi0134s00570 Vradi0147s00010 Vradi0149s00200 Vradi0149s00250 Vradi0154s00100 Vradi0158s00300 Vradi0160s00010 Vradi0179s00160 Vradi01g00720 Vradi01g08730 Vradi01g08850 Vradi01g09290
Vradi01g09370 Vradi01g09610 Vradi01g11390 Vradi01g12010 Vradi01g12510 Vradi01g13390 Vradi01g13730 Vradi01g14000 Vradi01g14160 Vradi0212s00070 Vradi0223s00420 Vradi0227s00050 Vradi0252s00100 Vradi0265s00040 Vradi0282s00030 Vradi02g01330 Vradi02g01980 Vradi02g03680 Vradi02g04640 Vradi02g07520 Vradi02g08050 Vradi02g08090 Vradi02g09280 Vradi02g10670 Vradi02g10790
Vradi02g11490 Vradi02g12380 Vradi02g12450 Vradi02g12620 Vradi02g12690 Vradi02g13330 Vradi02g13760 Vradi0320s00040 Vradi0330s00040 Vradi0364s00100 Vradi0369s00010 Vradi0385s00090 Vradi0399s00080 Vradi03g03280 Vradi03g04150 Vradi03g04420 Vradi03g05980 Vradi03g07020 Vradi03g08370 Vradi0434s00050 Vradi0436s00030 Vradi0475s00030 Vradi04g00840 Vradi04g02780 Vradi04g03100
Vradi04g04840 Vradi04g04900 Vradi04g06980 Vradi04g07470 Vradi04g08590 Vradi04g09310 Vradi04g09540 Vradi04g09550 Vradi04g10570 Vradi04g10710 Vradi04g11180 Vradi0506s00020 Vradi05g00370 Vradi05g00380 Vradi05g02110 Vradi05g06610 Vradi05g08830 Vradi05g09580 Vradi05g11550 Vradi05g14930 Vradi05g21330 Vradi06g00050 Vradi06g01840 Vradi06g05020 Vradi06g06080
Vradi06g07460 Vradi06g10020 Vradi06g10240 Vradi06g10680 Vradi06g13330 Vradi06g16290 Vradi06g16910 Vradi07g05290 Vradi07g05970 Vradi07g06240 Vradi07g07890 Vradi07g09320 Vradi07g10180 Vradi07g10220 Vradi07g11060 Vradi07g13330 Vradi07g13780 Vradi07g14110 Vradi07g18390 Vradi07g18930 Vradi07g20060 Vradi07g20790 Vradi07g21580 Vradi07g21870 Vradi07g23400
Vradi07g25120 Vradi07g25290 Vradi07g27640 Vradi07g29050 Vradi07g30830 Vradi07g31080 Vradi08g05290 Vradi08g08610 Vradi08g09860 Vradi08g12280 Vradi08g14070 Vradi08g15340 Vradi08g15550 Vradi08g18830 Vradi08g20560 Vradi08g21290 Vradi08g22440 Vradi08g23380 Vradi09g01060 Vradi09g04330 Vradi09g06840 Vradi09g06880 Vradi09g06960 Vradi09g06980 Vradi09g07580
Vradi10g00430 Vradi10g00750 Vradi10g01470 Vradi10g01890 Vradi10g03710 Vradi10g05480 Vradi10g07870 Vradi10g08350 Vradi10g09710 Vradi10g09980 Vradi10g10700 Vradi11g05350 Vradi11g05380 Vradi11g06810 Vradi11g07250 Vradi11g08540 Vradi11g11220 Vradi2241s00010
